Central Metabolism in Thermobifida halotolerans YIM 90462
Subsystem of EMBL GEMs Thermobifida halotolerans YIM 90462, a genome-scale metabolic model of Thermobifida halotolerans YIM 90462. It holds 3 reactions and 4 genes.
The model file names no subsystems; reactions are grouped by the subsystem or pathway that their identifiers have in BiGG, VMH, KEGG or MetaCyc, so a group may be only a fragment of its pathway.

reaction | equation | compartment | EC | gene rule | PMID
IBTMr: Isobutyryl-CoA mutase | Butanoyl-CoA <=> Isobutyryl-CoA | cytosol | 5.4.99.13 | WP_068691743.1 and WP_084012629.1 | -
INS2D: Inositol 2-dehydrogenase | Myo-Inositol + NAD+ => H+ + NADH + 2-Inosose | cytosol | 1.1.1.18 | WP_068689333.1 | -
PPDK: Pyruvate,phosphate dikinase. | ATP + Phosphate + Pyruvate => AMP + H+ + Phosphoenolpyruvate + Diphosphate | cytosol | 2.7.9.1 | WP_068687862.1 | -